# Fatty acid degradation - Leishmania major
KEGG pathway lma00071
Organism: Leishmania major (Eukaryotes > Protists > Euglenozoa > Kinetoplasts)
Genes are placed on KEGG's reference pathway by orthology. The organism may not use every step.
Class: Metabolism > Lipid metabolism

beta-Oxidation (module M00087, complete in this genome)
(1) Palmitoyl-CoA => trans-Hexadec-2-enoyl-CoA. Palmitoyl-CoA + FAD <=> trans-Hexadec-2-enoyl-CoA + FADH2 (R01279, EC 1.3.8.7). Catalysed by acyl-CoA dehydrogenase: LMJF_06_0880.
(2) trans-Hexadec-2-enoyl-CoA <=> (S)-3-Hydroxyhexadecanoyl-CoA. (S)-3-Hydroxyhexadecanoyl-CoA <=> trans-Hexadec-2-enoyl-CoA + H2O (R04738, EC 4.2.1.17). Catalysed by enoyl-CoA hydratase: LMJF_29_2310.
(3) (S)-3-Hydroxyhexadecanoyl-CoA <=> 3-Oxopalmitoyl-CoA. (S)-3-Hydroxyhexadecanoyl-CoA + NAD+ <=> 3-Oxopalmitoyl-CoA + NADH + H+ (R04737, EC 1.1.1.35). Catalysed by 3-hydroxyacyl-CoA dehydrogenase: LMJF_36_1140.
(4) 3-Oxopalmitoyl-CoA <=> Tetradecanoyl-CoA + Acetyl-CoA. Tetradecanoyl-CoA + Acetyl-CoA <=> CoA + 3-Oxopalmitoyl-CoA (R03991, EC 2.3.1.16). Catalysed by acetyl-CoA acyltransferase: LMJF_23_0690, LMJF_31_1630, LMJF_31_1640.
(5) Tetradecanoyl-CoA => trans-Tetradec-2-enoyl-CoA. Tetradecanoyl-CoA + FAD <=> trans-Tetradec-2-enoyl-CoA + FADH2 (R03990, EC 1.3.8.7). Catalysed by acyl-CoA dehydrogenase: LMJF_06_0880.
(6) trans-Tetradec-2-enoyl-CoA <=> (S)-3-Hydroxytetradecanoyl-CoA. (S)-3-Hydroxytetradecanoyl-CoA <=> trans-Tetradec-2-enoyl-CoA + H2O (R04740, EC 4.2.1.17). Catalysed by enoyl-CoA hydratase: LMJF_29_2310.
(7) (S)-3-Hydroxytetradecanoyl-CoA <=> 3-Oxotetradecanoyl-CoA. (S)-3-Hydroxytetradecanoyl-CoA + NAD+ <=> 3-Oxotetradecanoyl-CoA + NADH (R04739, EC 1.1.1.35). Catalysed by 3-hydroxyacyl-CoA dehydrogenase: LMJF_36_1140.
(8) 3-Oxotetradecanoyl-CoA <=> Lauroyl-CoA + Acetyl-CoA. Lauroyl-CoA + Acetyl-CoA <=> CoA + 3-Oxotetradecanoyl-CoA (R03858, EC 2.3.1.16). Catalysed by acetyl-CoA acyltransferase: LMJF_23_0690, LMJF_31_1630, LMJF_31_1640.
(9) Lauroyl-CoA => 2-trans-Dodecenoyl-CoA. Lauroyl-CoA + FAD <=> 2-trans-Dodecenoyl-CoA + FADH2 (R03857, EC 1.3.8.7). Catalysed by acyl-CoA dehydrogenase: LMJF_06_0880.
(10) 2-trans-Dodecenoyl-CoA <=> (S)-3-Hydroxydodecanoyl-CoA. (S)-3-Hydroxydodecanoyl-CoA <=> 2-trans-Dodecenoyl-CoA + H2O (R04170, EC 4.2.1.17). Catalysed by enoyl-CoA hydratase: LMJF_29_2310.
(11) (S)-3-Hydroxydodecanoyl-CoA <=> 3-Oxododecanoyl-CoA. (S)-3-Hydroxydodecanoyl-CoA + NAD+ <=> 3-Oxododecanoyl-CoA + NADH + H+ (R04741, EC 1.1.1.35). Catalysed by 3-hydroxyacyl-CoA dehydrogenase: LMJF_36_1140.
(12) 3-Oxododecanoyl-CoA <=> Decanoyl-CoA + Acetyl-CoA. Decanoyl-CoA + Acetyl-CoA <=> CoA + 3-Oxododecanoyl-CoA (R04742, EC 2.3.1.16). Catalysed by acetyl-CoA acyltransferase: LMJF_23_0690, LMJF_31_1630, LMJF_31_1640.
(13) Decanoyl-CoA => trans-Dec-2-enoyl-CoA. Decanoyl-CoA + FAD <=> trans-Dec-2-enoyl-CoA + FADH2 (R04754, EC 1.3.8.7). Catalysed by acyl-CoA dehydrogenase: LMJF_06_0880.
(14) trans-Dec-2-enoyl-CoA <=> (S)-Hydroxydecanoyl-CoA. (S)-Hydroxydecanoyl-CoA <=> trans-Dec-2-enoyl-CoA + H2O (R04744, EC 4.2.1.17). Catalysed by enoyl-CoA hydratase: LMJF_29_2310.
(15) (S)-Hydroxydecanoyl-CoA <=> 3-Oxodecanoyl-CoA. (S)-Hydroxydecanoyl-CoA + NAD+ <=> 3-Oxodecanoyl-CoA + NADH + H+ (R04743, EC 1.1.1.35). Catalysed by 3-hydroxyacyl-CoA dehydrogenase: LMJF_36_1140.
(16) 3-Oxodecanoyl-CoA <=> Octanoyl-CoA + Acetyl-CoA. Octanoyl-CoA + Acetyl-CoA <=> CoA + 3-Oxodecanoyl-CoA (R03778, EC 2.3.1.16). Catalysed by acetyl-CoA acyltransferase: LMJF_23_0690, LMJF_31_1630, LMJF_31_1640.
(17) Octanoyl-CoA => trans-Oct-2-enoyl-CoA. Octanoyl-CoA + FAD <=> trans-Oct-2-enoyl-CoA + FADH2 (R03777, EC 1.3.8.7). Catalysed by acyl-CoA dehydrogenase: LMJF_06_0880.
(18) trans-Oct-2-enoyl-CoA <=> (S)-3-Hydroxyoctanoyl-CoA. (S)-3-Hydroxyoctanoyl-CoA <=> trans-Oct-2-enoyl-CoA + H2O (R04746, EC 4.2.1.17). Catalysed by enoyl-CoA hydratase: LMJF_29_2310.
(19) (S)-3-Hydroxyoctanoyl-CoA <=> 3-Oxooctanoyl-CoA. (S)-3-Hydroxyoctanoyl-CoA + NAD+ <=> 3-Oxooctanoyl-CoA + NADH + H+ (R04745, EC 1.1.1.35). Catalysed by 3-hydroxyacyl-CoA dehydrogenase: LMJF_36_1140.
(20) 3-Oxooctanoyl-CoA <=> Hexanoyl-CoA + Acetyl-CoA. Hexanoyl-CoA + Acetyl-CoA <=> CoA + 3-Oxooctanoyl-CoA (R04747, EC 2.3.1.16). Catalysed by acetyl-CoA acyltransferase: LMJF_23_0690, LMJF_31_1630, LMJF_31_1640.
(21) Hexanoyl-CoA => trans-Hex-2-enoyl-CoA. Hexanoyl-CoA + FAD <=> trans-Hex-2-enoyl-CoA + FADH2 (R04751, EC 1.3.8.5, 1.3.8.7). Catalysed by acyl-CoA dehydrogenase: LMJF_06_0880; short-chain 2-methylacyl-CoA dehydrogenase: LMJF_35_2730.
(22) trans-Hex-2-enoyl-CoA <=> (S)-Hydroxyhexanoyl-CoA. (S)-Hydroxyhexanoyl-CoA <=> trans-Hex-2-enoyl-CoA + H2O (R04749, EC 4.2.1.17). Catalysed by enoyl-CoA hydratase: LMJF_29_2310.
(23) (S)-Hydroxyhexanoyl-CoA <=> 3-Oxohexanoyl-CoA. (S)-Hydroxyhexanoyl-CoA + NAD+ <=> 3-Oxohexanoyl-CoA + NADH + H+ (R04748, EC 1.1.1.35). Catalysed by 3-hydroxyacyl-CoA dehydrogenase: LMJF_36_1140.
(24) 3-Oxohexanoyl-CoA <=> Butanoyl-CoA + Acetyl-CoA. Acetyl-CoA + Butanoyl-CoA <=> CoA + 3-Oxohexanoyl-CoA (R01177, EC 2.3.1.16). Catalysed by acetyl-CoA acyltransferase: LMJF_23_0690, LMJF_31_1630, LMJF_31_1640.
(25) Butanoyl-CoA => Crotonoyl-CoA. Butanoyl-CoA + FAD <=> FADH2 + Crotonoyl-CoA (R01175, EC 1.3.8.7). Catalysed by acyl-CoA dehydrogenase: LMJF_06_0880; short-chain 2-methylacyl-CoA dehydrogenase: LMJF_35_2730.
(26) Crotonoyl-CoA <=> (S)-3-Hydroxybutanoyl-CoA. (S)-3-Hydroxybutanoyl-CoA <=> Crotonoyl-CoA + H2O (R03026, EC 4.2.1.17). Catalysed by enoyl-CoA hydratase: LMJF_29_2310.
(27) (S)-3-Hydroxybutanoyl-CoA <=> Acetoacetyl-CoA. (S)-3-Hydroxybutanoyl-CoA + NAD+ <=> Acetoacetyl-CoA + NADH + H+ (R01975, EC 1.1.1.35). Catalysed by 3-hydroxyacyl-CoA dehydrogenase: LMJF_36_1140.
(28) Acetoacetyl-CoA <=> Acetyl-CoA. 2 Acetyl-CoA <=> CoA + Acetoacetyl-CoA (R00238, EC 2.3.1.16). Catalysed by acetyl-CoA acyltransferase: LMJF_23_0690, LMJF_31_1630, LMJF_31_1640.

Further reactions
* Hexadecanoic acid <=> Palmitoyl-CoA. ATP + Hexadecanoic acid + CoA <=> AMP + Palmitoyl-CoA + Diphosphate (R01280, EC 6.2.1.3). Catalysed by long-chain-fatty-acid---CoA ligase: LMJF_01_0470, LMJF_01_0490, LMJF_01_0500, LMJF_01_0520, LMJF_01_0530, LMJF_03_0230, LMJF_13_0420.
* L-Palmitoylcarnitine => Palmitoyl-CoA. Palmitoyl-CoA + L-Carnitine <=> CoA + L-Palmitoylcarnitine (R01923, EC 2.3.1.21). Catalysed by carnitine O-palmitoyltransferase 1, liver isoform: LMJF_19_1540; carnitine O-palmitoyltransferase 2: LMJF_22_0310.
* cis,cis-3,6-Dodecadienoyl-CoA <=> trans,cis-Lauro-2,6-dienoyl-CoA (R04756, EC 5.3.3.8). Catalysed by Delta3-Delta2-enoyl-CoA isomerase: LMJF_31_2250, LMJF_31_2330.
* Aldehyde <=> Fatty acid. Aldehyde + NAD+ + H2O <=> Fatty acid + NADH + H+ (R00631, EC 1.2.1.3). Catalysed by aldehyde dehydrogenase (NAD+): ALDH2 (LMJF_25_1120).

Compounds on the reference map, across all species
CoA; Acetyl-CoA; Aldehyde; Butanoyl-CoA; Palmitoyl-CoA; Fatty acid; Primary alcohol; Acyl-carrier protein; Hexadecanoic acid; Acetoacetyl-CoA; Reduced rubredoxin; Oxidized rubredoxin; Glutarate; Hexadecanal; Glutaryl-CoA; Long-chain fatty acid; 1-Hexadecanol; Crotonoyl-CoA; (S)-3-Hydroxybutanoyl-CoA; Alkane; Lauroyl-CoA; Octanoyl-CoA; Tetradecanoyl-CoA; L-Palmitoylcarnitine; 2-trans-Dodecenoyl-CoA; omega-Hydroxy fatty acid; (R)-3-Hydroxybutanoyl-CoA; alpha-Hydroxy fatty acid; (S)-3-Hydroxyhexadecanoyl-CoA; 3-Oxopalmitoyl-CoA; (S)-3-Hydroxytetradecanoyl-CoA; 3-Oxotetradecanoyl-CoA; (S)-3-Hydroxydodecanoyl-CoA; 3-Oxododecanoyl-CoA; (S)-Hydroxydecanoyl-CoA; 3-Oxodecanoyl-CoA; (S)-3-Hydroxyoctanoyl-CoA; 3-Oxooctanoyl-CoA; (S)-Hydroxyhexanoyl-CoA; 3-Oxohexanoyl-CoA; Hexanoyl-CoA; trans-Hex-2-enoyl-CoA; trans-Hexadec-2-enoyl-CoA; trans-Tetradec-2-enoyl-CoA; Decanoyl-CoA; trans-Dec-2-enoyl-CoA; trans-Oct-2-enoyl-CoA; trans,cis-Lauro-2,6-dienoyl-CoA; cis,cis-3,6-Dodecadienoyl-CoA; Long-chain acyl-[acyl-carrier protein]

Modules complete in this genome
* beta-Oxidation, acyl-CoA synthesis (M00086)
* beta-Oxidation (M00087)

Related pathways
* Citrate cycle (TCA cycle); Fatty acid biosynthesis; Fatty acid elongation; Glycerolipid metabolism; Glyoxylate and dicarboxylate metabolism; Butanoate metabolism
